IMP biosynthesis via salvage pathway in Alkalibacterium subtropicum

Class: Purine metabolism. Proteins placed by automatic annotation (unreviewed entries).

Sub-pathway: IMP from hypoxanthine
Step 1 of 1: hypoxanthine phosphoribosyltransferase (EC 2.4.2.8). Genes: SAMN04488102_1026 (A0A1I1F8R5)
  GMP + diphosphate = guanine + 5-phospho-alpha-D-ribose 1-diphosphate [RHEA:25424]
  IMP + diphosphate = hypoxanthine + 5-phospho-alpha-D-ribose 1-diphosphate [RHEA:17973]
